Pathway: Purine metabolism - Ilyobacter polytropus
KEGG pathway ipo00230
Organism: Ilyobacter polytropus (Prokaryotes > Bacteria > Fusobacteriota > Ilyobacter)
The steps and any description are KEGG's general ones. This genome's genes are matched to them by orthology.
Class: Metabolism > Nucleotide metabolism

De novo purine biosynthesis, PRPP + glutamine => IMP (module M00048, complete in this genome):
Step 1: 5-Phospho-alpha-D-ribose 1-diphosphate + L-Glutamine => 5-Phosphoribosylamine. 5-Phosphoribosylamine + Diphosphate + L-Glutamate <=> L-Glutamine + 5-Phospho-alpha-D-ribose 1-diphosphate + H2O (R01072, EC 2.4.2.14). Catalysed by amidophosphoribosyltransferase: Ilyop_2200.
Step 2: 5-Phosphoribosylamine => 5'-Phosphoribosylglycinamide. ATP + 5-Phosphoribosylamine + Glycine <=> ADP + Orthophosphate + 5'-Phosphoribosylglycinamide (R04144, EC 6.3.4.13). Catalysed by phosphoribosylamine---glycine ligase: Ilyop_2196.
Step 3: 5'-Phosphoribosylglycinamide => 5'-Phosphoribosyl-N-formylglycinamide. 10-Formyltetrahydrofolate + 5'-Phosphoribosylglycinamide <=> Tetrahydrofolate + 5'-Phosphoribosyl-N-formylglycinamide (R04325, EC 2.1.2.2). Catalysed by phosphoribosylglycinamide formyltransferase 1: Ilyop_2198.
Step 4: 5'-Phosphoribosyl-N-formylglycinamide => 2-(Formamido)-N1-(5'-phosphoribosyl)acetamidine. ATP + 5'-Phosphoribosyl-N-formylglycinamide + L-Glutamine + H2O <=> ADP + Orthophosphate + 2-(Formamido)-N1-(5'-phosphoribosyl)acetamidine + L-Glutamate (R04463, EC 6.3.5.3). Catalysed by phosphoribosylformylglycinamidine synthase: Ilyop_2204.
Step 5: 2-(Formamido)-N1-(5'-phosphoribosyl)acetamidine => Aminoimidazole ribotide. ATP + 2-(Formamido)-N1-(5'-phosphoribosyl)acetamidine <=> ADP + Orthophosphate + Aminoimidazole ribotide (R04208, EC 6.3.3.1). Catalysed by phosphoribosylformylglycinamidine cyclo-ligase: Ilyop_2199.
Step 6: Aminoimidazole ribotide => 5-Carboxyamino-1-(5-phospho-D-ribosyl)imidazole. ATP + Aminoimidazole ribotide + HCO3- <=> ADP + Orthophosphate + 5-Carboxyamino-1-(5-phospho-D-ribosyl)imidazole (R07404, EC 6.3.4.18). Catalysed by 5-(carboxyamino)imidazole ribonucleotide synthase: Ilyop_2202.
Step 7: 5-Carboxyamino-1-(5-phospho-D-ribosyl)imidazole <=> 1-(5-Phospho-D-ribosyl)-5-amino-4-imidazolecarboxylate (R07405, EC 5.4.99.18). Catalysed by 5-(carboxyamino)imidazole ribonucleotide mutase: Ilyop_2203.
Step 8: 1-(5-Phospho-D-ribosyl)-5-amino-4-imidazolecarboxylate <=> 1-(5'-Phosphoribosyl)-5-amino-4-(N-succinocarboxamide)-imidazole. ATP + 1-(5-Phospho-D-ribosyl)-5-amino-4-imidazolecarboxylate + L-Aspartate <=> ADP + Orthophosphate + 1-(5'-Phosphoribosyl)-5-amino-4-(N-succinocarboxamide)-imidazole (R04591, EC 6.3.2.6). Catalysed by phosphoribosylaminoimidazole-succinocarboxamide synthase: Ilyop_2201.
Step 9: 1-(5'-Phosphoribosyl)-5-amino-4-(N-succinocarboxamide)-imidazole <=> 1-(5'-Phosphoribosyl)-5-amino-4-imidazolecarboxamide. 1-(5'-Phosphoribosyl)-5-amino-4-(N-succinocarboxamide)-imidazole <=> Fumarate + 1-(5'-Phosphoribosyl)-5-amino-4-imidazolecarboxamide (R04559, EC 4.3.2.2). Catalysed by adenylosuccinate lyase: Ilyop_0196.
Step 10: 1-(5'-Phosphoribosyl)-5-amino-4-imidazolecarboxamide => 1-(5'-Phosphoribosyl)-5-formamido-4-imidazolecarboxamide. 10-Formyltetrahydrofolate + 1-(5'-Phosphoribosyl)-5-amino-4-imidazolecarboxamide <=> Tetrahydrofolate + 1-(5'-Phosphoribosyl)-5-formamido-4-imidazolecarboxamide (R04560, EC 2.1.2.3). Catalysed by phosphoribosylaminoimidazolecarboxamide formyltransferase / IMP cyclohydrolase: IMP cyclohydrolase (Ilyop_2197).
Step 11: 1-(5'-Phosphoribosyl)-5-formamido-4-imidazolecarboxamide <=> IMP. IMP + H2O <=> 1-(5'-Phosphoribosyl)-5-formamido-4-imidazolecarboxamide (R01127, EC 3.5.4.10). Catalysed by phosphoribosylaminoimidazolecarboxamide formyltransferase / IMP cyclohydrolase: IMP cyclohydrolase.

Guanine ribonucleotide biosynthesis, IMP => GDP,GTP (module M00050, complete in this genome):
Step 1: IMP => Xanthosine 5'-phosphate. IMP + NAD+ + H2O <=> Xanthosine 5'-phosphate + NADH + H+ (R01130, EC 1.1.1.205). Catalysed by IMP dehydrogenase: Ilyop_2782.
Step 2: Xanthosine 5'-phosphate => GMP. ATP + Xanthosine 5'-phosphate + Ammonia <=> AMP + Diphosphate + GMP (R01230, EC 6.3.5.2). Catalysed by GMP synthase (glutamine-hydrolysing): Ilyop_1919. Alternatively: ATP + Xanthosine 5'-phosphate + L-Glutamine + H2O <=> AMP + Diphosphate + GMP + L-Glutamate (R01231, EC 6.3.5.2). Catalysed by GMP synthase (glutamine-hydrolysing): Ilyop_1919.
Step 3: GMP <=> GDP. ATP + GMP <=> ADP + GDP (R00332, EC 2.7.4.8). Catalysed by guanylate kinase: Ilyop_0183.
Step 4: GDP <=> GTP. ATP + GDP <=> ADP + GTP (R00330, EC 2.7.4.6). Catalysed by nucleoside-diphosphate kinase: Ilyop_0679.

Adenine ribonucleotide biosynthesis, IMP => ADP,ATP (module M00049, complete in this genome):
Step 1: IMP => N6-(1,2-Dicarboxyethyl)-AMP. GTP + IMP + L-Aspartate <=> GDP + Orthophosphate + N6-(1,2-Dicarboxyethyl)-AMP (R01135, EC 6.3.4.4). Catalysed by adenylosuccinate synthase: Ilyop_1375.
Step 2: N6-(1,2-Dicarboxyethyl)-AMP => AMP. N6-(1,2-Dicarboxyethyl)-AMP <=> Fumarate + AMP (R01083, EC 4.3.2.2). Catalysed by adenylosuccinate lyase: Ilyop_0196.
Step 3: AMP <=> ADP. ATP + AMP <=> 2 ADP (R00127, EC 2.7.4.3). Catalysed by adenylate kinase: Ilyop_1789.
Step 4: ADP <=> ATP. ATP + NDP <=> ADP + Nucleoside triphosphate (R00331, EC 2.7.4.6). Catalysed by nucleoside-diphosphate kinase: Ilyop_0679.

Deoxyribonucleotide biosynthesis, ADP/GDP/CDP/UDP => dATP/dGTP/dCTP/dUTP (module M00053, partly present):
Step 1: ADP => dADP. dADP + Thioredoxin disulfide + H2O <=> Thioredoxin + ADP (R02017, EC 1.17.4.1). Catalysed by ribonucleoside-diphosphate reductase alpha chain: Ilyop_1136.
Step 2: dADP <=> dATP. ATP + dADP <=> ADP + dATP (R01137, EC 2.7.4.6). Catalysed by nucleoside-diphosphate kinase: Ilyop_0679.
Step 3: New starting compound: GDP => dGDP. dGDP + Thioredoxin disulfide + H2O <=> GDP + Thioredoxin (R02019, EC 1.17.4.1). Catalysed by ribonucleoside-diphosphate reductase alpha chain: Ilyop_1136.
Step 4: dGDP <=> dGTP. ATP + dGDP <=> ADP + dGTP (R01857, EC 2.7.4.6). Catalysed by nucleoside-diphosphate kinase: Ilyop_0679.
Step 5: New starting compound: CDP => dCDP. dCDP + Thioredoxin disulfide + H2O <=> Thioredoxin + CDP (R02024, EC 1.17.4.1). Catalysed by ribonucleoside-diphosphate reductase alpha chain: Ilyop_1136.
Step 6: dCDP => dCTP. ATP + dCDP <=> ADP + dCTP (R02326, EC 2.7.4.6). Catalysed by nucleoside-diphosphate kinase: Ilyop_0679.
Step 7: New starting compound: UDP => dUDP. dUDP + Thioredoxin disulfide + H2O <=> Thioredoxin + UDP (R02018, EC 1.17.4.1). Catalysed by ribonucleoside-diphosphate reductase alpha chain: Ilyop_1136.
Step 8: dUDP => dUTP. ATP + dUDP <=> ADP + dUTP (R02331, EC 2.7.4.6). Catalysed by nucleoside-diphosphate kinase: Ilyop_0679.

Adenine ribonucleotide degradation, AMP => Urate (module M00958, partly present):
Step 1: AMP => IMP. Reaction R00181. No gene is listed for this step.
Step 2: IMP => Inosine. IMP + H2O <=> Inosine + Orthophosphate (R01126, EC 3.1.3.5). Catalysed by 5'/3'-nucleotidase: Ilyop_1381; 5'-nucleotidase / UDP-sugar diphosphatase: Ilyop_0035.
Step 3: From the substrate of step 1: AMP => Adenosine. AMP + H2O <=> Adenosine + Orthophosphate (R00183, EC 3.1.3.5). Catalysed by 5'/3'-nucleotidase: Ilyop_1381; 5'-nucleotidase / UDP-sugar diphosphatase: Ilyop_0035.
Step 4: Adenosine => Inosine. Adenosine + H2O <=> Inosine + Ammonia (R01560, EC 3.5.4.4). Catalysed by adenosine deaminase: Ilyop_2776; purine-nucleoside/S-methyl-5'-thioadenosine phosphorylase / adenosine deaminase: Ilyop_0322.
Step 5: Inosine <=> Hypoxanthine. Inosine + Orthophosphate <=> Hypoxanthine + alpha-D-Ribose 1-phosphate (R01863, EC 2.4.2.1). Catalysed by purine-nucleoside phosphorylase: Ilyop_0430; purine-nucleoside phosphorylase: Ilyop_1460; purine-nucleoside/S-methyl-5'-thioadenosine phosphorylase / adenosine deaminase: Ilyop_0322; purine/pyrimidine-nucleoside phosphorylase: Ilyop_0827.
Step 6: Hypoxanthine => Xanthine. Reaction R01768 or R01769. No gene is listed for this step.
Step 7: Xanthine => Urate. Reaction R02103 or R02107. No gene is listed for this step.

Guanine ribonucleotide degradation, GMP => Urate (module M00959, partly present):
Step 1: GMP => Guanosine. GMP + H2O <=> Guanosine + Orthophosphate (R01227, EC 3.1.3.5). Catalysed by 5'/3'-nucleotidase: Ilyop_1381; 5'-nucleotidase / UDP-sugar diphosphatase: Ilyop_0035.
Step 2: Guanosine <=> Guanine. Guanosine + Orthophosphate <=> Guanine + alpha-D-Ribose 1-phosphate (R02147, EC 2.4.2.1). Catalysed by purine-nucleoside phosphorylase: Ilyop_0430; purine-nucleoside phosphorylase: Ilyop_1460; purine-nucleoside/S-methyl-5'-thioadenosine phosphorylase / adenosine deaminase: Ilyop_0322; purine/pyrimidine-nucleoside phosphorylase: Ilyop_0827.
Step 3: Guanine => Xanthine. Reaction R01676. No gene is listed for this step.
Step 4: Xanthine => Urate. Reaction R02103 or R02107. No gene is listed for this step.

Further reactions:
  D-Ribose 5-phosphate => 5-Phospho-alpha-D-ribose 1-diphosphate. ATP + D-Ribose 5-phosphate <=> AMP + 5-Phospho-alpha-D-ribose 1-diphosphate (R01049, EC 2.7.6.1). Catalysed by ribose-phosphate pyrophosphokinase: Ilyop_1532.
  1-(5'-Phosphoribosyl)-5-amino-4-imidazolecarboxamide <=> 5-Amino-4-imidazolecarboxyamide. 1-(5'-Phosphoribosyl)-5-amino-4-imidazolecarboxamide + Diphosphate <=> 5-Amino-4-imidazolecarboxyamide + 5-Phospho-alpha-D-ribose 1-diphosphate (R04378, EC 2.4.2.7). Catalysed by adenine phosphoribosyltransferase: Ilyop_0686.
  Adenine => Hypoxanthine. Adenine + H2O <=> Hypoxanthine + Ammonia (R01244, EC 3.5.4.2). Catalysed by adenine deaminase: Ilyop_0723.
  Hypoxanthine => IMP. IMP + Diphosphate <=> Hypoxanthine + 5-Phospho-alpha-D-ribose 1-diphosphate (R01132, EC 2.4.2.8). Catalysed by hypoxanthine phosphoribosyltransferase: Ilyop_1319, Ilyop_1320.
  Adenine <=> Deoxyadenosine. Deoxyadenosine + Orthophosphate <=> Adenine + 2-Deoxy-D-ribose 1-phosphate (R02557, EC 2.4.2.1). Catalysed by purine-nucleoside phosphorylase: Ilyop_0430; purine-nucleoside phosphorylase: Ilyop_1460.
  dAMP <=> dADP. ATP + dAMP <=> ADP + dADP (R01547, EC 2.7.4.3). Catalysed by adenylate kinase: Ilyop_1789.
  dAMP <=> Deoxyadenosine. dAMP + H2O <=> Deoxyadenosine + Orthophosphate (R02088, EC 3.1.3.5). Catalysed by 5'/3'-nucleotidase: Ilyop_1381; 5'-nucleotidase / UDP-sugar diphosphatase: Ilyop_0035.
  Deoxyadenosine => Deoxyinosine. Deoxyadenosine + H2O <=> Deoxyinosine + Ammonia (R02556, EC 3.5.4.4). Catalysed by adenosine deaminase: Ilyop_2776.
  Deoxyinosine <=> Hypoxanthine. Deoxyinosine + Orthophosphate <=> Hypoxanthine + 2-Deoxy-D-ribose 1-phosphate (R02748, EC 2.4.2.1). Catalysed by purine-nucleoside phosphorylase: Ilyop_0430; purine-nucleoside phosphorylase: Ilyop_1460.
  AMP <=> Adenine. AMP + Diphosphate <=> Adenine + 5-Phospho-alpha-D-ribose 1-diphosphate (R00190, EC 2.4.2.7). Catalysed by adenine phosphoribosyltransferase: Ilyop_0686.
  Adenosine <=> Adenine. Adenosine + Orthophosphate <=> Adenine + alpha-D-Ribose 1-phosphate (R01561, EC 2.4.2.1). Catalysed by purine-nucleoside phosphorylase: Ilyop_0430; purine-nucleoside phosphorylase: Ilyop_1460; purine-nucleoside/S-methyl-5'-thioadenosine phosphorylase / adenosine deaminase: Ilyop_0322; purine/pyrimidine-nucleoside phosphorylase: Ilyop_0827.
  Xanthine => Xanthosine 5'-phosphate. Xanthosine 5'-phosphate + Diphosphate <=> Xanthine + 5-Phospho-alpha-D-ribose 1-diphosphate (R02142, EC 2.4.2.22, 2.4.2.8). Catalysed by hypoxanthine phosphoribosyltransferase: Ilyop_1319, Ilyop_1320; xanthine phosphoribosyltransferase: Ilyop_1918.
  Xanthosine 5'-phosphate => Xanthosine. Xanthosine 5'-phosphate + H2O <=> Xanthosine + Orthophosphate (R02719, EC 3.1.3.5). Catalysed by 5'/3'-nucleotidase: Ilyop_1381; 5'-nucleotidase / UDP-sugar diphosphatase: Ilyop_0035.
  Xanthosine <=> Xanthine. Xanthosine + Orthophosphate <=> Xanthine + alpha-D-Ribose 1-phosphate (R02297, EC 2.4.2.1). Catalysed by purine-nucleoside phosphorylase: Ilyop_0430; purine-nucleoside phosphorylase: Ilyop_1460; purine/pyrimidine-nucleoside phosphorylase: Ilyop_0827.
  P1,P4-Bis(5'-adenosyl)tetraphosphate => ADP. P1,P4-Bis(5'-adenosyl)tetraphosphate + H2O <=> 2 ADP (R00125, EC 3.6.1.41). Catalysed by bis(5'-nucleosyl)-tetraphosphatase (symmetrical): Ilyop_1670.
  P1,P4-Bis(5'-adenosyl)tetraphosphate => ATP. P1,P4-Bis(5'-adenosyl)tetraphosphate + H2O <=> ATP + AMP (R00184, EC 3.6.1.17). Catalysed by bis(5'-nucleosidyl)-tetraphosphatase: Ilyop_0521.
  ATP => AMP. ATP + H2O <=> AMP + Diphosphate (R00087, EC 3.6.1.9). Catalysed by nucleoside triphosphate diphosphatase: Ilyop_1900.
  ATP => dATP. ATP + Formate <=> dATP + CO2 + H2O (R11634, EC 1.1.98.6). Catalysed by ribonucleoside-triphosphate reductase (formate): Ilyop_2738.
  Guanine => GMP. GMP + Diphosphate <=> Guanine + 5-Phospho-alpha-D-ribose 1-diphosphate (R01229, EC 2.4.2.22, 2.4.2.8). Catalysed by hypoxanthine phosphoribosyltransferase: Ilyop_1319, Ilyop_1320; xanthine phosphoribosyltransferase: Ilyop_1918.
  dGTP => dGMP. dGTP + H2O <=> dGMP + Diphosphate (R01855, EC 3.6.1.-). Catalysed by XTP/dITP diphosphohydrolase: Ilyop_1108, Ilyop_1630.
  dGMP <=> Deoxyguanosine. dGMP + H2O <=> Deoxyguanosine + Orthophosphate (R01968, EC 3.1.3.5). Catalysed by 5'/3'-nucleotidase: Ilyop_1381; 5'-nucleotidase / UDP-sugar diphosphatase: Ilyop_0035.
  dGMP <=> dGDP. ATP + dGMP <=> ADP + dGDP (R02090, EC 2.7.4.8). Catalysed by guanylate kinase: Ilyop_0183.
  N6-Succino-2-amino-2'-deoxyadenylate => dZMP. N6-Succino-2-amino-2'-deoxyadenylate <=> dZMP + Fumarate (R12851, EC 4.3.2.2). Catalysed by adenylosuccinate lyase: Ilyop_0196.
  dZMP => dZDP. dZMP + ATP <=> dZDP + ADP (R12852, EC 2.7.4.8). Catalysed by guanylate kinase: Ilyop_0183.
  dZDP => dZTP. dZDP + ATP <=> dZTP + ADP (R12853, EC 2.7.4.6). Catalysed by nucleoside-diphosphate kinase: Ilyop_0679.
  Deoxyguanosine <=> Guanine. Deoxyguanosine + Orthophosphate <=> Guanine + 2-Deoxy-D-ribose 1-phosphate (R01969, EC 2.4.2.1). Catalysed by purine-nucleoside phosphorylase: Ilyop_0430; purine-nucleoside phosphorylase: Ilyop_1460.
  dGTP => Deoxyguanosine. dGTP + H2O <=> Deoxyguanosine + Triphosphate (R01856, EC 3.1.5.1). Catalysed by dGTPase: Ilyop_1426.
  GTP => GMP. GTP + H2O <=> GMP + Diphosphate (R00426, EC 3.6.1.9). Catalysed by nucleoside triphosphate diphosphatase: Ilyop_1900.
  GTP => Guanosine 3'-diphosphate 5'-triphosphate. ATP + GTP <=> AMP + Guanosine 3'-diphosphate 5'-triphosphate (R00429, EC 2.7.6.5). Catalysed by GTP diphosphokinase / guanosine-3',5'-bis(diphosphate) 3'-diphosphatase: Ilyop_0687; GTP pyrophosphokinase: Ilyop_2764.
  Guanosine 3'-diphosphate 5'-triphosphate <=> Guanosine 3',5'-bis(diphosphate). Guanosine 3'-diphosphate 5'-triphosphate + H2O <=> Guanosine 3',5'-bis(diphosphate) + Orthophosphate (R03409, EC 3.6.1.11, 3.6.1.40). Catalysed by exopolyphosphatase / guanosine-5'-triphosphate,3'-diphosphate pyrophosphatase: Ilyop_1201, Ilyop_1613, Ilyop_2306.
  Guanosine 3',5'-bis(diphosphate) <=> GDP. Guanosine 3',5'-bis(diphosphate) + H2O <=> GDP + Diphosphate (R00336, EC 3.1.7.2). Catalysed by GTP diphosphokinase / guanosine-3',5'-bis(diphosphate) 3'-diphosphatase: Ilyop_0687; guanosine-3',5'-bis(diphosphate) 3'-pyrophosphohydrolase: Ilyop_1311.
  GTP => P1,P4-Bis(5'-guanosyl) tetraphosphate. P1,P4-Bis(5'-guanosyl) tetraphosphate + H2O <=> GTP + GMP (R01232, EC 3.6.1.17). Catalysed by bis(5'-nucleosidyl)-tetraphosphatase: Ilyop_0521.
  GTP => dGTP. GTP + Formate <=> dGTP + CO2 + H2O (R11633, EC 1.1.98.6). Catalysed by ribonucleoside-triphosphate reductase (formate): Ilyop_2738.
  IDP <=> ITP. ATP + IDP <=> ADP + ITP (R00722, EC 2.7.4.6). Catalysed by nucleoside-diphosphate kinase: Ilyop_0679.
  ITP => IMP. ITP + H2O <=> IMP + Diphosphate (R00720, EC 3.6.1.66). Catalysed by XTP/dITP diphosphohydrolase: Ilyop_1108, Ilyop_1630; nucleoside triphosphate diphosphatase: Ilyop_1900.
  ADP-ribose => D-Ribose 5-phosphate. ADP-ribose + H2O <=> AMP + D-Ribose 5-phosphate (R01054, EC 3.6.1.13, 3.6.1.-). Catalysed by ADP-ribose diphosphatase: Ilyop_0960, Ilyop_1893.
  alpha-D-Ribose 1-phosphate <=> D-Ribose 5-phosphate (R01057, EC 5.4.2.2, 5.4.2.7). Catalysed by phosphoglucomutase: Ilyop_0255; phosphopentomutase: Ilyop_1461.
  P1,P4-Bis(5'-xanthosyl) tetraphosphate => XTP. P1,P4-Bis(5'-xanthosyl) tetraphosphate + H2O <=> XTP + Xanthosine 5'-phosphate (R02805, EC 3.6.1.17). Catalysed by bis(5'-nucleosidyl)-tetraphosphatase: Ilyop_0521.
  XTP => Xanthosine 5'-phosphate. XTP + H2O <=> Xanthosine 5'-phosphate + Diphosphate (R02720, EC 3.6.1.66). Catalysed by XTP/dITP diphosphohydrolase: Ilyop_1108, Ilyop_1630.
  dIDP <=> dITP. ATP + dIDP <=> ADP + dITP (R03530, EC 2.7.4.6). Catalysed by nucleoside-diphosphate kinase: Ilyop_0679.
  dITP => 2'-Deoxyinosine 5'-phosphate. dITP + H2O <=> 2'-Deoxyinosine 5'-phosphate + Diphosphate (R03531, EC 3.6.1.66). Catalysed by XTP/dITP diphosphohydrolase: Ilyop_1108, Ilyop_1630.
  2',3'-Cyclic AMP => 3'-AMP. 2',3'-Cyclic AMP + H2O <=> 3'-AMP (R03537, EC 3.1.4.16). Catalysed by 2',3'-cyclic-nucleotide 2'-phosphodiesterase: Ilyop_1382.
  3'-AMP => Adenosine. 3'-AMP + H2O <=> Adenosine + Orthophosphate (R01562, EC 3.1.3.6). Catalysed by 5'/3'-nucleotidase: Ilyop_1381.
  2',3'-Cyclic GMP => Guanosine 3'-phosphate. 2',3'-Cyclic GMP + H2O <=> Guanosine 3'-phosphate (R05135, EC 3.1.4.16). Catalysed by 2',3'-cyclic-nucleotide 2'-phosphodiesterase: Ilyop_1382.
  Guanosine 3'-phosphate => Guanosine. Guanosine 3'-phosphate + H2O <=> Guanosine + Orthophosphate (R02148, EC 3.1.3.6). Catalysed by 5'/3'-nucleotidase: Ilyop_1381.
  Sulfate => Adenylyl sulfate. ATP + Sulfate <=> Diphosphate + Adenylyl sulfate (R00529, EC 2.7.7.4). Catalysed by bifunctional enzyme CysN/CysC: Ilyop_2848; sulfate adenylyltransferase subunit 2: Ilyop_2847.
  Adenylyl sulfate => 3'-Phosphoadenylyl sulfate. ATP + Adenylyl sulfate <=> ADP + 3'-Phosphoadenylyl sulfate (R00509, EC 2.7.1.25). Catalysed by adenylylsulfate kinase: Ilyop_2844; bifunctional enzyme CysN/CysC: Ilyop_2848.

Modules complete in this genome:
  De novo purine biosynthesis, PRPP + glutamine => IMP (M00048)
  Adenine ribonucleotide biosynthesis, IMP => ADP,ATP (M00049)
  Guanine ribonucleotide biosynthesis, IMP => GDP,GTP (M00050)
  PRPP biosynthesis, ribose-5P => PRPP (M00005)
